Generation of superoxide radicals

Organism: Jatropha curcas
Source: Plant Reactome R-JCU-9607185

Inferred computationally, by protein orthology, from the curated rice pathway; names of forms and residue numbers follow that pathway's proteins.

Part of: Reactive oxygen species (ROS) homeostasis

Steps (the source gives no order):

Step 1: RBOH generate superoxide from oxygen in plastid
Inputs: NADPH [plastid stroma] + 2 O2 [plastid]
Outputs: H+ [plastid stroma] + NADP+ [plastid stroma] + 2 O2.- [chloroplast]
Catalysed by: RBOH / NADPH oxidase [chloroplast thylakoid membrane], superoxide-generating NAD(P)H oxidase activity (EC 1.6.3)
Where:
  O2.- = superoxide
  RBOH / NADPH oxidase = any of RBOHE, RBOHF
Leads on, in another pathway, to: Superoxide dismutase plastid (in Removal of superoxide radicals)

Step 2: RBOHs generate superoxide from oxygen during respiration in the mitochondria
Inputs: NADPH + 2 O2
Outputs: H+ + NADP+ + 2 O2.-
Location: mitochondrial matrix
Catalysed by: JcCA0311881.20 [mitochondrion], superoxide-generating NAD(P)H oxidase activity (EC 1.6.3)
Leads on, in another pathway, to: Superoxide dismutase mt (in Removal of superoxide radicals)

Step 3: RBOHs generate superoxide from oxygen in plasma membrane
Inputs: O2 + NADPH
Outputs: NADP+ + H+ + O2.-
Location: cytosol
Catalysed by: JcCA0315831.10 [plasma membrane], superoxide-generating NAD(P)H oxidase activity (EC 1.6.3)
Leads on, in another pathway, to: Superoxide dismutase cytosol (in Removal of superoxide radicals)

Step 4: Phosphorylation of RBOHH
Inputs: ATP [cytosol] + JcCA0315831.10 [plasma membrane]
Outputs: ADP [cytosol] + phospho-JcCA0315831.10 [plasma membrane]
Catalysed by: CPK 5/13 [cytosol], obsolete calcium-dependent protein kinase activity
Where:
  phospho-JcCA0315831.10: with phosphorylated residue
  CPK 5/13 = any of CPK13, CPK5

Members (2): JcCA0311881.20, JcCA0315831.10
Oryza sativa Japonica Group genes: CPK13, CPK5, RBOHE, RBOHF